Organism: Rattus norvegicus (translated from human by orthology)
Evidence: text mining, prediction, high-throughput screens or automatic expansion of pathway diagrams; not curated as such by hand

Text-mined or predicted regulation:
1. Transcription factors without a cited paper, each regulates transcription of [this gene product]: A0A8I5ZMQ8, Mitf, Runx1, Spi1, Tal1 [PAZAR, ReMap, DoRothEA confidence B]; A0A8I6AKC1, A6HB98, Clock, Elf3, Hnf1b, Klf6, Mafb, Pdx1, Prdm14, Prox1 [ReMap, DoRothEA confidence D]; A6IHU9, E2f4, Egr1, Esr1, Ets1, Fos, Foxa1, Gata2, Gata3, Hnf4a, Tfap2c, Tp53 [PAZAR, DoRothEA confidence D]; Ascl1 [HOCOMOCO, ReMap, DoRothEA confidence C]

Target: Tmem163
Identifier: A9CMA6
Protein name: Transmembrane protein 163